Organism: Trifolium pratense
Source: MapMan bin assignment (PLAZA 5.0)

Genes assigned to this bin (2):
- TPR.G33119
- TPR.G9721

MapMan bin: Protein biosynthesis > aminoacyl-tRNA synthetase activities > glycine-tRNA ligase
Identifier: 17.2.9
Parent bin: Protein biosynthesis > aminoacyl-tRNA synthetase activities
